Pathway: Pyruvate metabolism - Corynebacterium frankenforstense
KEGG pathway cfk00620
Organism: Corynebacterium frankenforstense (Prokaryotes > Bacteria > Actinomycetota > Corynebacterium)
Projected from a reference pathway through KEGG orthologs, so not all of it need apply to this organism.
Class: Metabolism > Carbohydrate metabolism

Pyruvate oxidation, pyruvate => acetyl-CoA (module M00307, complete in this genome):
1) Pyruvate + Thiamin diphosphate => 2-(alpha-Hydroxyethyl)thiamine diphosphate. Pyruvate + Thiamin diphosphate <=> 2-(alpha-Hydroxyethyl)thiamine diphosphate + CO2 (R00014, EC 1.2.4.1). Catalysed by pyruvate dehydrogenase E1 component: CFRA_08520.
2) 2-(alpha-Hydroxyethyl)thiamine diphosphate + Enzyme N6-(lipoyl)lysine <=> [Dihydrolipoyllysine-residue acetyltransferase] S-acetyldihydrolipoyllysine + Thiamin diphosphate (R03270, EC 1.2.4.1). Catalysed by pyruvate dehydrogenase E1 component: CFRA_08520.
3) [Dihydrolipoyllysine-residue acetyltransferase] S-acetyldihydrolipoyllysine <=> Acetyl-CoA + Enzyme N6-(dihydrolipoyl)lysine. Acetyl-CoA + Enzyme N6-(dihydrolipoyl)lysine <=> CoA + [Dihydrolipoyllysine-residue acetyltransferase] S-acetyldihydrolipoyllysine (R02569, EC 2.3.1.12). Catalysed by pyruvate dehydrogenase E2 component (dihydrolipoyllysine-residue acetyltransferase): CFRA_08285.
Alternative to steps 1-3: Pyruvate => Acetyl-CoA. Pyruvate + CoA + NAD+ <=> Acetyl-CoA + CO2 + NADH + H+ (R00209, EC 1.2.1.104). Catalysed by pyruvate dehydrogenase E1 component: CFRA_08520; dihydrolipoyl dehydrogenase: CFRA_01400; pyruvate dehydrogenase E2 component (dihydrolipoyllysine-residue acetyltransferase): CFRA_08285.
4) Enzyme N6-(dihydrolipoyl)lysine <=> Enzyme N6-(lipoyl)lysine. Enzyme N6-(dihydrolipoyl)lysine + NAD+ <=> Enzyme N6-(lipoyl)lysine + NADH + H+ (R07618, EC 1.8.1.4). Catalysed by dihydrolipoyl dehydrogenase: CFRA_01400.

Phosphate acetyltransferase-acetate kinase pathway, acetyl-CoA => acetate (module M00579, complete in this genome):
1) Acetyl-CoA <=> Acetyl phosphate. Acetyl-CoA + Orthophosphate <=> CoA + Acetyl phosphate (R00230, EC 2.3.1.8). Catalysed by phosphate acetyltransferase: CFRA_10525.
2) Acetyl phosphate <=> Acetate. ATP + Acetate <=> ADP + Acetyl phosphate (R00315, EC 2.7.2.1). Catalysed by acetate kinase: CFRA_10520.

CAM (Crassulacean acid metabolism), dark (module M00168, complete in this genome):
1) Phosphoenolpyruvate + CO2 => Oxaloacetate. Orthophosphate + Oxaloacetate <=> H2O + Phosphoenolpyruvate + CO2 (R00345, EC 4.1.1.31). Catalysed by phosphoenolpyruvate carboxylase: CFRA_05490.
2) Oxaloacetate <=> (S)-Malate. (S)-Malate + NAD+ <=> Oxaloacetate + NADH + H+ (R00342, EC 1.1.1.37). Catalysed by malate dehydrogenase: CFRA_09100.

Further reactions:
Phosphoenolpyruvate => Pyruvate. ATP + Pyruvate <=> ADP + Phosphoenolpyruvate (R00200, EC 2.7.1.40). Catalysed by pyruvate kinase: CFRA_07680, CFRA_11130.
Acetyl phosphate => Acetate. Acetyl phosphate + H2O <=> Acetate + Orthophosphate (R00317, EC 3.6.1.7). Catalysed by acylphosphatase: CFRA_07620.
Acetyl-CoA + Formate <=> Pyruvate. Acetyl-CoA + Formate <=> CoA + Pyruvate (R00212, EC 2.3.1.54). Catalysed by formate C-acetyltransferase: CFRA_05990.
Acetyl-CoA => Acetoacetyl-CoA. 2 Acetyl-CoA <=> CoA + Acetoacetyl-CoA (R00238, EC 2.3.1.9). Catalysed by acetyl-CoA C-acetyltransferase: CFRA_00740, CFRA_09160.
Acetyl-CoA => (S)-Malate. (S)-Malate + CoA <=> Acetyl-CoA + H2O + Glyoxylate (R00472, EC 2.3.3.9). Catalysed by malate synthase: CFRA_04320.
(S)-Malate <=> Pyruvate. (S)-Malate + NAD+ <=> Pyruvate + CO2 + NADH + H+ (R00214, EC 1.1.1.38). Catalysed by malate dehydrogenase (oxaloacetate-decarboxylating): CFRA_06520.
Pyruvate => Oxaloacetate. ATP + Pyruvate + HCO3- <=> ADP + Orthophosphate + Oxaloacetate (R00344, EC 6.4.1.1). Catalysed by pyruvate carboxylase: CFRA_02790.
Pyruvate => Acetate. Pyruvate + Ubiquinone + H2O <=> Acetate + Ubiquinol + CO2 (R03145, EC 1.2.5.1). Catalysed by pyruvate dehydrogenase (quinone): CFRA_10105.
Acetate <=> Acetyl-CoA. Succinyl-CoA + Acetate <=> Acetyl-CoA + Succinate (R10343, EC 2.8.3.18). Catalysed by succinyl-CoA:acetate CoA-transferase: CFRA_09900.
Acetyl-CoA => Malonyl-CoA. ATP + Acetyl-CoA + HCO3- <=> ADP + Orthophosphate + Malonyl-CoA (R00742, EC 6.4.1.2). Catalysed by acetyl-CoA/propionyl-CoA/long-chain acyl-CoA carboxylase, biotin carboxylase, biotin carboxyl carrier protein: CFRA_01060, CFRA_02805.
Acetyl-CoA => alpha-Isopropylmalate. alpha-Isopropylmalate + CoA <=> Acetyl-CoA + 3-Methyl-2-oxobutanoic acid + H2O (R01213, EC 2.3.3.13). Catalysed by 2-isopropylmalate synthase: CFRA_01075.
(R)-Lactate => Pyruvate. (R)-Lactate + Acceptor <=> Pyruvate + Reduced acceptor (R00297, EC 1.1.99.6). Catalysed by D-lactate dehydrogenase: CFRA_10780.
Phosphoenolpyruvate => Pyruvate. Nucleoside triphosphate + Pyruvate <=> NDP + Phosphoenolpyruvate (R02320, EC 2.7.1.40). Catalysed by pyruvate kinase: CFRA_07680, CFRA_11130.
Oxaloacetate <=> Phosphoenolpyruvate. GTP + Oxaloacetate <=> GDP + Phosphoenolpyruvate + CO2 (R00431, EC 4.1.1.32). Catalysed by phosphoenolpyruvate carboxykinase (GTP): CFRA_10895.
Oxaloacetate <=> Phosphoenolpyruvate. ITP + Oxaloacetate <=> IDP + Phosphoenolpyruvate + CO2 (R00726, EC 4.1.1.32). Catalysed by phosphoenolpyruvate carboxykinase (GTP): CFRA_10895.
(S)-Malate <=> Fumarate. (S)-Malate <=> Fumarate + H2O (R01082, EC 4.2.1.2). Catalysed by fumarate hydratase, class II: aspA (CFRA_04070).
(S)-Malate <=> Oxaloacetate. (S)-Malate + FAD <=> Oxaloacetate + FADH2 (R01257, EC 1.1.5.4). Catalysed by malate dehydrogenase (quinone): CFRA_07335.
(S)-Lactate => Pyruvate. (S)-Lactate + 2 Ferricytochrome c <=> Pyruvate + 2 Ferrocytochrome c + 2 H+ (R00196, EC 1.1.2.3). Catalysed by L-lactate dehydrogenase (cytochrome): CFRA_11415.
(S)-Lactate <=> Pyruvate. (S)-Lactate + NAD+ <=> Pyruvate + NADH + H+ (R00703, EC 1.1.1.27). Catalysed by L-lactate dehydrogenase: ldh (CFRA_11135).
Acetaldehyde <=> Acetate. Acetaldehyde + NADP+ + H2O <=> Acetate + NADPH + H+ (R00711, EC 1.2.1.-). Catalysed by aldehyde dehydrogenase: CFRA_05225.

Modules complete in this genome:
Phosphate acetyltransferase-acetate kinase pathway, acetyl-CoA => acetate (M00579)
CAM (Crassulacean acid metabolism), dark (M00168)
Pyruvate oxidation, pyruvate => acetyl-CoA (M00307)
